Organism: Rattus norvegicus

Inferred computationally, by protein orthology, from the curated human pathway; names of forms and residue numbers follow that pathway's proteins.

Steps, following the curated links (steps without a link are placed after those that make their inputs):

(1) Dimerization of p-IRF7
Equation: 2 phospho-Irf7 → p-2S-IRF7:p-2S-IRF7
Compartment: cytosol
Where:
  phospho-Irf7: with O-phospho-L-serine at 477, O-phospho-L-serine at 479
  p-2S-IRF7:p-2S-IRF7 = complex of 2 phospho-Irf7
PMID: 11073981, 20043992
Leads to: step 2
Leads on, in another pathway, to: p-IRF7:p-IRF7 translocates to the nucleus

(2) Translocation of p-IRF7:p-IRF7 to nucleus
Equation: p-2S-IRF7:p-2S-IRF7 [cytosol] → 2xp-S477,S479-IRF7 [nucleoplasm]
Where:
  2xp-S477,S479-IRF7 = complex of 2 phospho-Irf7
PMID: 11073981, 20043992
Leads to: step 3

(3) p-IRF7 dimer interacts with coactivator CBP/p300
Equation: 2xp-S477,S479-IRF7 + CBP/p300 → CBP/p300:pIRF7:pIRF7
Compartment: nucleoplasm
Where:
  CBP/p300 = any of CREBBP, EP300
  CBP/p300:pIRF7:pIRF7 = complex of 2xp-S477,S479-IRF7, CBP/p300
PMID: 12604599

(4) Formation of VAF (virus-activated factor) complex
Equation: IRF3-P:IRF7-P + CBP/p300 → VAF (virus-activated factor)
Compartment: nucleoplasm
Where:
  IRF3-P:IRF7-P = complex of phospho-Irf7, phospho-Irf3 {O-phospho-L-serine at 396, O-phospho-L-serine at 398, O-phospho-L-serine at 402, O-phospho-L-serine at 405, O-phospho-L-threonine at 404}
  VAF (virus-activated factor) = complex of IRF3-P:IRF7-P, CBP/p300
PMID: 9660935
Follows, from another pathway: Translocation of phosphorylated IRF3,IRF7 dimers into nucleus

Participating genes (4): Crebbp, Ep300, Irf3, Irf7

These steps make up the pathway: TRAF6 mediated IRF7 activation
Reactome R-RNO-933541

Part of: DDX58/IFIH1-mediated induction of interferon-alpha/beta

PMID: 19479062